Pathway: Phenylalanine metabolism - Acetobacter persici
KEGG pathway aper00360
Organism: Acetobacter persici (Prokaryotes > Bacteria > Alphaproteobacteria > Acetobacter)
Derived from the reference map by orthology, which does not show that the pathway is active here.
Class: Metabolism > Amino acid metabolism

Reactions:
- Phenylpyruvate <=> L-Phenylalanine. L-Phenylalanine + 2-Oxoglutarate <=> Phenylpyruvate + L-Glutamate (R00694, EC 2.6.1.1, 2.6.1.9). Catalysed by aspartate aminotransferase: A0U91_12220, A0U91_12225; histidinol-phosphate aminotransferase: A0U91_05885, A0U91_07410, A0U91_10300.
- D-Phenylalanine => Phenylpyruvate. D-Phenylalanine + H2O + Quinone <=> Phenylpyruvate + Ammonia + Hydroquinone (R01374, EC 1.4.5.1). Catalysed by D-amino-acid dehydrogenase: A0U91_05195, A0U91_07495, A0U91_09445.
- D-Phenylalanine <=> Phenylpyruvate. D-Phenylalanine + 2-Oxoglutarate <=> Phenylpyruvate + D-Glutamate (R01582, EC 2.6.1.21). Catalysed by D-alanine transaminase: A0U91_14305.
- L-Phenylalanine => Phenethylamine. L-Phenylalanine <=> Phenethylamine + CO2 (R00699, EC 4.1.1.28). Catalysed by aromatic-L-amino-acid/L-tryptophan decarboxylase: A0U91_02620.
